(R)-mevalonate biosynthesis in Nothocercus julius

Class: Metabolic intermediate biosynthesis. Proteins placed by automatic annotation (unreviewed entries).

Sub-pathway: (R)-mevalonate from acetyl-CoA
Step 2 of 3: hydroxymethylglutaryl-CoA synthase (EC 2.3.3.10). Genes: Hmgcs1 (NOTJUL_R03099, A0A7K7VUU7), Hmgcs2 (NOTJUL_R07450, A0A7K7W7V0)
  acetoacetyl-CoA + acetyl-CoA + H2O = (3S)-3-hydroxy-3-methylglutaryl-CoA + CoA + H(+) [RHEA:10188]
Step 3 of 3: hydroxymethylglutaryl-CoA reductase (NADPH) (EC 1.1.1.34). Genes: Hmgcr (NOTJUL_R03125, A0A7K7VW51)
  (R)-mevalonate + 2 NADP(+) + CoA = (3S)-3-hydroxy-3-methylglutaryl-CoA + 2 NADPH + 2 H(+) [RHEA:15989]
